Isopentenyl diphosphate biosynthesis via DXP pathway in Desulfuromonas acetoxidans DSM 684

Class: Isoprenoid biosynthesis. Proteins placed by automatic annotation (unreviewed entries).

Sub-pathway: isopentenyl diphosphate from 1-deoxy-D-xylulose 5-phosphate
Step 1 of 6: 1-deoxy-D-xylulose-5-phosphate reductoisomerase (EC 1.1.1.267). Genes: dxr (Dace_1951, Q1K331)
  2-C-methyl-D-erythritol 4-phosphate + NADP(+) = 1-deoxy-D-xylulose 5-phosphate + NADPH + H(+) [RHEA:13717]
Step 2 of 6: 2-C-methyl-D-erythritol 4-phosphate cytidylyltransferase (EC 2.7.7.60). Genes: ispD (Dace_2774, Q1K1W0)
  2-C-methyl-D-erythritol 4-phosphate + CTP + H(+) = 4-CDP-2-C-methyl-D-erythritol + diphosphate [RHEA:13429]
Step 3 of 6: 4-(cytidine 5'-diphospho)-2-C-methyl-D-erythritol kinase (EC 2.7.1.148). Genes: ispE (Dace_0531, Q1JY35)
  4-CDP-2-C-methyl-D-erythritol + ATP = 4-CDP-2-C-methyl-D-erythritol 2-phosphate + ADP + H(+) [RHEA:18437]
Step 4 of 6: 2-C-methyl-D-erythritol 2,4-cyclodiphosphate synthase (EC 4.6.1.12). Genes: ispF (Dace_2773, Q1K1W1)
  4-CDP-2-C-methyl-D-erythritol 2-phosphate = 2-C-methyl-D-erythritol 2,4-cyclic diphosphate + CMP [RHEA:23864]
Step 5 of 6: (E)-4-hydroxy-3-methylbut-2-enyl-diphosphate synthase (flavodoxin) (EC 1.17.7.3). Genes: ispG (Dace_0860, Q1JXE0)
  (2E)-4-hydroxy-3-methylbut-2-enyl diphosphate + oxidized [flavodoxin] + H2O + 2 H(+) = 2-C-methyl-D-erythritol 2,4-cyclic diphosphate + reduced [flavodoxin] [RHEA:43604]
Step 6 of 6: 4-hydroxy-3-methylbut-2-enyl diphosphate reductase (EC 1.17.7.4). Genes: ispH (Dace_1729, Q1K0U3)
  isopentenyl diphosphate + 2 oxidized [2Fe-2S]-[ferredoxin] + H2O = (2E)-4-hydroxy-3-methylbut-2-enyl diphosphate + 2 reduced [2Fe-2S]-[ferredoxin] + 2 H(+) [RHEA:24488]
  dimethylallyl diphosphate + 2 oxidized [2Fe-2S]-[ferredoxin] + H2O = (2E)-4-hydroxy-3-methylbut-2-enyl diphosphate + 2 reduced [2Fe-2S]-[ferredoxin] + 2 H(+) [RHEA:24825]
